Metabolic network seed_Opt224308_1 of Bacillus subtilis (strain 168): one group of reactions.

- carbonate hydro-lyase (carbon-dioxide-forming) (rxn00102): hydrogencarbonate + H(+) <=> CO2 + H2O [cytoplasm]. Genes: peg.3473 or peg.3072
- D-erythro-1-(Imidazol-4-yl)glycerol 3-phosphate hydro-lyase (rxn02473): D-erythro-1-(imidazol-4-yl)glycerol 3-phosphate => 3-(imidazol-4-yl)-2-oxopropyl phosphate + H2O [cytoplasm]. Genes: peg.3496
- glycerone-phosphate phosphate-lyase (methylglyoxal-forming) (rxn00748): dihydroxyacetone phosphate => methylglyoxal + phosphate [cytoplasm]. Genes: peg.2252
- 5-aminolevulinate hydro-lyase (adding 5-aminolevulinate and cyclizing; porphobilinogen-forming) (rxn00029): 2 5-aminolevulinate => H(+) + porphobilinogen + 2 H2O [cytoplasm]. Genes: peg.2816
- O-phospho-L-homoserine phosphate-lyase (adding water;L-threonine-forming) (rxn01069): O-phospho-L-homoserine + H2O => L-threonine + phosphate [cytoplasm]. Genes: peg.3231
- Hydroxymethylbilane hydro-lyase(cyclizing) (rxn02264): uroporphyrinogen III + H2O <=> hydroxymethylbilane [cytoplasm]. Genes: peg.329 or peg.2817
- (S)-3-Hydroxytetradecanoyl-CoA hydro-lyase (rxn03241): (2E)-tetradecenoyl-CoA + H2O <=> (3S)-hydroxytetradecanoyl-CoA [cytoplasm]. Genes: peg.1719 or peg.2857
- S-methyl-5-thio-D-ribulose-1-phosphate hydro-lyase (rxn05104): 5-(methylsulfanyl)-D-ribulose 1-phosphate => 5-methylsulfanyl-2,3-dioxopentyl phosphate + H2O [cytoplasm]. Genes: peg.1363
- 4-methyl-3-hydroxy-hexanoyl-ACP hydro-lyase (rxn05361): 4-methyl-3-hydroxy-hexanoyl-ACP <=> 4-methyl-trans-hex-2-enoyl-ACP + H2O [cytoplasm]. Genes: peg.3644
- 6-methyl-3-hydroxy-octanoyl-ACP hydro-lyase (rxn05365): 6-methyl-3-hydroxy-octanoyl-ACP <=> 6-methyl-trans-oct-2-enoyl-ACP + H2O [cytoplasm]. Genes: peg.3644
- 8-methyl-3-hydroxy-decanoyl-ACP hydro-lyase (rxn05369): 8-methyl-3-hydroxy-decanoyl-ACP <=> 8-methyl-trans-dec-2-enoyl-ACP + H2O [cytoplasm]. Genes: peg.3644
- 10-methyl-3-hydroxy-dodecanoyl-ACP hydro-lyase (rxn05373): 10-methyl-trans-dodec-2-enoyl-ACP + H2O <=> 10-methyl-3-hydroxy-dodecanoyl-ACP [cytoplasm]. Genes: peg.3644
- 12-methyl-3-hydroxy-tetra-decanoyl-ACP hydro-lyase (rxn05377): 12-methyl-trans-tetra-dec-2-enoyl-ACP + H2O <=> 12-methyl-3-hydroxy-tetra-decanoyl-ACP [cytoplasm]. Genes: peg.3644
- 14-methyl-3-hydroxy-hexa-decanoyl-ACP hydro-lyase (rxn05381): 14-methyl-trans-hexa-dec-2-enoyl-ACP + H2O <=> 14-methyl-3-hydroxy-hexa-decanoyl-ACP [cytoplasm]. Genes: peg.3644
- 5-methyl-3-hydroxy-hexanoyl-ACP hydro-lyase (rxn05386): 5-methyl-3-hydroxy-hexanoyl-ACP <=> 5-methyl-trans-hex-2-enoyl-ACP + H2O [cytoplasm]. Genes: peg.3644
- 7-methyl-3-hydroxy-octanoyl-ACP hydro-lyase (rxn05390): 7-methyl-3-hydroxy-octanoyl-ACP <=> 7-methyl-trans-oct-2-enoyl-ACP + H2O [cytoplasm]. Genes: peg.3644
- 9-methyl-3-hydroxy-decanoyl-ACP hydro-lyase (rxn05394): 9-methyl-3-hydroxy-decanoyl-ACP <=> 9-methyl-trans-dec-2-enoyl-ACP + H2O [cytoplasm]. Genes: peg.3644
- 11-methyl-3-hydroxy-dodecanoyl-ACP hydro-lyase (rxn05398): 11-methyl-trans-dodec-2-enoyl-ACP + H2O <=> 11-methyl-3-hydroxy-dodecanoyl-ACP [cytoplasm]. Genes: peg.3644
- 13-methyl-3-hydroxy-tetra-decanoyl-ACP hydro-lyase (rxn05402): 13-methyl-trans-tetra-dec-2-enoyl-ACP + H2O <=> 13-methyl-3-hydroxy-tetra-decanoyl-ACP [cytoplasm]. Genes: peg.3644
- 15-methyl-3-hydroxy-hexa-decanoyl-ACP hydro-lyase (rxn05406): 15-methyl-trans-hexa-dec-2-enoyl-ACP + H2O <=> 15-methyl-3-hydroxy-hexa-decanoyl-ACP [cytoplasm]. Genes: peg.3644
- 4-methyl-3-hydroxy-pentanoyl-ACP hydro-lyase (rxn05411): 4-methyl-3-hydroxy-pentanoyl-ACP <=> 4-methyl-trans-pent-2-enoyl-ACP + H2O [cytoplasm]. Genes: peg.3644
- 6-methyl-3-hydroxy-heptanoyl-ACP hydro-lyase (rxn05415): 6-methyl-3-hydroxy-heptanoyl-ACP <=> 6-methyl-trans-hept-2-enoyl-ACP + H2O [cytoplasm]. Genes: peg.3644
- 8-methyl-3-hydroxy-nonanoyl-ACP hydro-lyase (rxn05419): 8-methyl-3-hydroxy-nonanoyl-ACP <=> 8-methyl-trans-non-2-enoyl-ACP + H2O [cytoplasm]. Genes: peg.3644
- 10-methyl-3-hydroxy-undecanoyl-ACP hydro-lyase (rxn05423): 10-methyl-trans-undec-2-enoyl-ACP + H2O <=> 10-methyl-3-hydroxy-undecanoyl-ACP [cytoplasm]. Genes: peg.3644
- 12-methyl-3-hydroxy-tridecanoyl-ACP hydro-lyase (rxn05427): 12-methyl-trans-tridec-2-enoyl-ACP + H2O <=> 12-methyl-3-hydroxy-tridecanoyl-ACP [cytoplasm]. Genes: peg.3644
- 14-methyl-3-hydroxy-pentadecanoyl-ACP hydro-lyase (rxn05431): 14-methyl-trans-pentadec-2-enoyl-ACP + H2O <=> 14-methyl-3-hydroxy-pentadecanoyl-ACP [cytoplasm]. Genes: peg.3644
- trans-Octodec-2-enoyl-ACP hydro-lyase (rxn05462): 3-Hydroxyoctodecanoyl-ACP <=> trans-Octodec-2-enoyl-ACP + H2O [cytoplasm]. Genes: peg.3644
- (2S,3R)-3-Hydroxybutane-1,2,3-tricarboxylate hydro-lyase (rxn03061): (2S,3R)-3-hydroxybutane-1,2,3-tricarboxylate <=> 2-methyl-cis-aconitate + H2O [cytoplasm]. Genes: peg.1804
- isochorismate pyruvate-lyase (salicylate-forming) (rxn04454): isochorismate => pyruvate + salicylate [cytoplasm]. Genes: peg.1395
- L-Serine hydro-lyase (adding homocysteine) (rxn00953): L-homocysteine + L-serine <=> D-cystathionine + H2O [cytoplasm]. Genes: peg.2729
- D-glucarate hydro-lyase (rxn07845): D-glucarate => 2-dehydro-3-deoxy-D-glucarate + H2O [cytoplasm]. Genes: peg.250
- prephenate hydro-lyase (decarboxylating; phenylpyruvate-forming) (rxn01000): H(+) + prephenate => CO2 + 3-phenylpyruvate + H2O [cytoplasm]. Genes: peg.2793
- (S)-3-Hydroxyisobutyryl-CoA hydro-lyase (rxn02949): 2-methylpropenoyl-CoA + H2O <=> (R)-3-hydroxy-isobutanoyl-CoA [cytoplasm]. Genes: peg.1719 or peg.2857
- CDPglucose 4,6-hydro-lyase (rxn01750): CDP-alpha-D-glucose => CDP-4-dehydro-6-deoxy-alpha-D-glucose + H2O [cytoplasm]. Genes: peg.728
- 2-Dehydro-3-deoxy-D-arabino-heptonate 7-phosphate phosphate-lyase (cyclyzing) (rxn02212): 7-phospho-2-dehydro-3-deoxy-D-arabino-heptonate => 3-dehydroquinate + phosphate [cytoplasm]. Genes: peg.2274
- 3-Dehydroquinate hydro-lyase (rxn02213): 3-dehydroquinate => 3-dehydroshikimate + H2O [cytoplasm]. Genes: peg.2312 or peg.2451
- (S)-Hydroxyhexanoyl-CoA hydro-lyase (rxn03250): (2E)-hexenoyl-CoA + H2O <=> (3S)-hydroxyhexanoyl-CoA [cytoplasm]. Genes: peg.1719 or peg.2857
- (S)-3-Hydroxydodecanoyl-CoA hydro-lyase (rxn02911): (2E)-dodecenoyl-CoA + H2O <=> (3S)-3-hydroxydodecanoyl-CoA [cytoplasm]. Genes: peg.1719 or peg.2857
- citrate hydro-lyase (cis-aconitate-forming) (rxn00974): cis-aconitate + H2O <=> citrate [cytoplasm]. Genes: peg.1804
- isocitrate hydro-lyase (cis-aconitate-forming) (rxn01388): cis-aconitate + H2O <=> isocitrate(3-) [cytoplasm]. Genes: peg.1804
- citrate hydroxymutase (rxn00973): citrate <=> isocitrate(3-) [cytoplasm]. Genes: peg.1804
- 2-Hydroxybutane-1,2,3-tricarboxylate hydro-lyase (rxn03060): (2R,3S)-2-methylcitrate(3-) <=> 2-methyl-cis-aconitate + H2O [cytoplasm]. Genes: peg.2417
- (S)-3-Hydroxyhexadecanoyl-CoA hydro-lyase (rxn03240): (2E)-hexadecenoyl-CoA + H2O <=> (3S)-hydroxyhexadecanoyl-CoA [cytoplasm]. Genes: peg.1719 or peg.2857
- 2-Isopropylmalate hydro-lyase (rxn02789): 2-isopropylmaleate + H2O <=> (2S)-2-isopropylmalate [cytoplasm]. Genes: peg.2828 and peg.2829
- 3-Isopropylmalate hydro-lyase (rxn02811): 2-isopropylmaleate + H2O <=> (2R,3S)-3-isopropylmalate [cytoplasm]. Genes: peg.2828 and peg.2829
- D-altronate hydro-lyase (2-dehydro-3-deoxy-D-gluconate-forming) (rxn01122): D-altronate => 2-dehydro-3-deoxy-D-gluconate + H2O [cytoplasm]. Genes: peg.1240
- D-mannonate hydro-lyase (rxn03885): D-mannonate => 2-dehydro-3-deoxy-D-gluconate + H2O [cytoplasm]. Genes: peg.1235
- galactarate hydro-lyase (5-dehydro-4-deoxy-D-glucarate-forming) (rxn03887): galactarate => 5-dehydro-4-deoxy-D-glucarate + H2O [cytoplasm]. Genes: peg.252
- dTDPglucose 4,6-hydro-lyase (rxn01997): dTDP-alpha-D-glucose => dTDP-4-dehydro-6-deoxy-alpha-D-glucose + H2O [cytoplasm]. Genes: peg.3788
- D-Glucarate hydro-lyase (rxn01989): D-glucarate => 5-dehydro-4-deoxy-D-glucarate + H2O [cytoplasm]. Genes: peg.250
- L-serine hydro-lyase [adding 1-C-(indol-3-yl)glycerol 3-phosphate; L-tryptophan and glyceraldehyde-3-phosphate-forming] (rxn01964): L-tryptophan + D-glyceraldehyde 3-phosphate + H2O <=> (1S,2R)-1-C-(indol-3-yl)glycerol 3-phosphate + L-serine [cytoplasm]. Genes: peg.2267 and peg.2268
- L-serine hydro-lyase (adding indole; L-tryptophan-forming) (rxn00474): L-tryptophan + H2O <=> indole + L-serine [cytoplasm]. Genes: peg.2267 and peg.2268
- (1R,6R)-6-hydroxy-2-succinylcyclohexa-2,4-diene-1-carboxylate hydrolyase (2-succinylbenzoate-forming) (rxn02832): (1R,6R)-6-hydroxy-2-succinyl-cyclohexa-2,4-diene-1-carboxylate => 2-succinylbenzoate + H2O [cytoplasm]
- 2-succinyl-6-hydroxy-2,4-cyclohexadiene-1-carboxylate synthase (rxn11703): 5-enolpyruvoyl-6-hydroxy-2-succinyl-cyclohex-3-ene-1-carboxylate => (1R,6R)-6-hydroxy-2-succinyl-cyclohexa-2,4-diene-1-carboxylate + pyruvate [cytoplasm]. Genes: peg.3084
- (S)-Hydroxyoctanoyl-CoA hydro-lyase (rxn03247): (2E)-octenoyl-CoA + H2O <=> (3S)-hydroxyoctanoyl-CoA [cytoplasm]. Genes: peg.1719 or peg.2857
- (S)-Hydroxydecanoyl-CoA hydro-lyase (rxn03245): (3S)-hydroxydecanoyl-CoA <=> (2E)-decenoyl-CoA + H2O [cytoplasm]. Genes: peg.1719 or peg.2857
- 2,4,6/3,5-Pentahydroxycyclohexanone hydro-lyase (rxn02007): scyllo-inosose => 3D-3,5/4-trihydroxycyclohexane-1,2-dione + H2O [cytoplasm]. Genes: peg.3977
- uracil hydro-lyase (adding D-ribose 5-phosphate;pseudouridine-5'-phosphate-forming) (rxn00776): alpha-D-ribofuranose 5-phosphate + Uracil <=> 2 H(+) + psi-UMP + H2O [cytoplasm]. Genes: (peg.148 and peg.1669) or (peg.1548 and peg.2320 and peg.3006 and peg.3007)
- (R)-2,3-Dihydroxy-3-methylpentanoate hydro-lyase (rxn03437): (2R,3R)-2,3-dihydroxy-3-methylpentanoate => (S)-3-methyl-2-oxopentanoate + H2O [cytoplasm]. Genes: peg.2193
- (2S,3S)-3-Hydroxy-2-methylbutanoyl-CoA hydro-liase (rxn02934): (2E)-2-methylbut-2-enoyl-CoA + H2O <=> (2S,3S)-3-hydroxy-2-methylbutanoyl-CoA [cytoplasm]. Genes: peg.1719 or peg.2857 or peg.3289
- 4,5-Dihydro-4-oxo-5-imidazolepropanoate hydro-lyase (rxn02085): trans-urocanate + H(+) + H2O <=> 3-(4-oxo-4,5-dihydro-1H-imidazol-5-yl)propanoic acid [cytoplasm]. Genes: peg.3941
- (S)-3-Hydroxybutanoyl-CoA hydro-lyase (rxn02167): (3S)-3-hydroxybutanoyl-CoA <=> (2E)-butenoyl-CoA + H2O [cytoplasm]. Genes: peg.1719 or peg.2857
- (S)-3-Hydroxy-3-methylglutaryl-CoA hydro-lyase (trans-3-methylglutaconyl-CoA-forming) (rxn01504): (3S)-3-hydroxy-3-methylglutaryl-CoA <=> 3-methyl-(2E)-glutaconyl-CoA + H2O [cytoplasm]. Genes: peg.1825
- 5-Dehydro-4-deoxy-D-glucarate hydro-lyase (decarboxylating) (rxn01634): 5-dehydro-4-deoxy-D-glucarate + H(+) => CO2 + 2,5-dioxopentanoate + H2O [cytoplasm]. Genes: peg.247
- (S)-malate hydro-lyase (fumarate-forming) (rxn00799): (S)-malate <=> fumarate + H2O [cytoplasm]. Genes: peg.3310
- O-Phospho-4-hydroxy-L-threonine phospho-lyase (adding water) (rxn03446): 4-(phosphooxy)-L-threonine + H2O => 4-hydroxy-L-threonine + phosphate [cytoplasm]. Genes: peg.3231
- 5-O-(1-Carboxyvinyl)-3-phosphoshikimate phosphate-lyase (chorismate-forming) (rxn01255): 5-O-(1-carboxyvinyl)-3-phosphoshikimate => chorismate + phosphate [cytoplasm]. Genes: peg.2275
- 2,3-Dihydroxy-3-methylbutanoate hydro-lyase (rxn00898): (2R)-2,3-dihydroxy-3-methylbutanoate => 3-methyl-2-oxobutanoate + H2O [cytoplasm]. Genes: peg.2193
- 2-phospho-D-glycerate hydro-lyase (phosphoenolpyruvate-forming) (rxn00459): (2R)-2-phosphoglycerate <=> phosphoenolpyruvate + H2O [cytoplasm]. Genes: peg.3396

Group: Lyases: carbon-oxygen lyases (EC 4.2)
